Organism: Labilibaculum antarcticum SPP2, genome GCF_002356295.1 (Bacteroidota); 13 of 15 orthologous groups of one pathway present.

- AccB, Biotin carboxyl carrier protein (COG0511): ALGA_RS03125 (WP_096427920.1, 169 aa)
- AccC, Biotin carboxylase (COG0439; EC 6.3.4.14): ALGA_RS02550 (WP_096427810.1, 401 aa), ALGA_RS02570 (WP_096427814.1, 415 aa)
  N(6)-biotinyl-L-lysyl-[protein] + hydrogencarbonate + ATP = N(6)-carboxybiotinyl-L-lysyl-[protein] + ADP + phosphate + H(+)
- FabD, Malonyl CoA-acyl carrier protein transacylase (COG0331; EC 2.3.1.39): ALGA_RS05415 (WP_096428358.1, 296 aa)
  holo-[ACP] + malonyl-CoA = malonyl-[ACP] + CoA
- FabH, 3-oxoacyl-[acyl-carrier-protein] synthase III (COG0332; EC 2.3.1.41;EC 2.3.1.180): ALGA_RS08945 (WP_096428996.1, 332 aa), ALGA_RS12510 (WP_096429616.1, 361 aa), ALGA_RS22180 (WP_096433091.1, 354 aa)
  a fatty acyl-[ACP] + malonyl-[ACP] + H(+) = a 3-oxoacyl-[ACP] + holo-[ACP] + CO2; malonyl-[ACP] + acetyl-CoA + H(+) = 3-oxobutanoyl-[ACP] + CO2 + CoA
- FabG, 3-oxoacyl-[acyl-carrier-protein] reductase (COG1028; EC 1.1.1.100): ALGA_RS00515 (WP_173803981.1, 263 aa), ALGA_RS00965 (WP_096427523.1, 241 aa), ALGA_RS02780 (WP_096427852.1, 256 aa), ALGA_RS06100 (WP_096428486.1, 258 aa), ALGA_RS12705 (WP_096429655.1, 279 aa), ALGA_RS16910 (WP_197705600.1, 254 aa), ALGA_RS16915 (WP_197705601.1, 254 aa), ALGA_RS17155 (WP_197705604.1, 251 aa), ALGA_RS17355 (WP_096431326.1, 255 aa), ALGA_RS18375 (WP_096431697.1, 240 aa), ALGA_RS19215 (WP_096432011.1, 248 aa), ALGA_RS21205 (WP_096432742.1, 242 aa), ALGA_RS21445 (WP_197705643.1, 264 aa)
  a (3R)-hydroxyacyl-[ACP] + NADP(+) = a 3-oxoacyl-[ACP] + NADPH + H(+)
- FabA, 3-hydroxymyristoyl/3-hydroxydecanoyl-[acyl carrier protein] dehydratase (COG0764; EC 4.2.1.59): ALGA_RS10385 (WP_096429251.1, 463 aa), ALGA_RS21290 (WP_096432776.1, 123 aa)
  a (3R)-hydroxyacyl-[ACP] = a (2E)-enoyl-[ACP] + H2O
- FabI, Enoyl-[acyl-carrier-protein] reductase (COG0623; EC 1.3.1.9): ALGA_RS03210 (WP_096427944.1, 279 aa)
  a 2,3-saturated acyl-[ACP] + NAD(+) = a (2E)-enoyl-[ACP] + NADH + H(+)
- FabB, 3-oxoacyl-[acyl-carrier-protein] synthase (COG0304; EC 2.3.1.41): ALGA_RS11420 (WP_096429420.1, 417 aa), ALGA_RS21210 (WP_096432744.1, 405 aa), ALGA_RS21310 (WP_096432784.1, 355 aa), ALGA_RS21315 (WP_096432786.1, 394 aa), ALGA_RS21330 (WP_096432792.1, 373 aa), ALGA_RS21560 (WP_096432870.1, 415 aa)
  a fatty acyl-[ACP] + malonyl-[ACP] + H(+) = a 3-oxoacyl-[ACP] + holo-[ACP] + CO2
- PaaJ, Acetyl-CoA acetyltransferase (COG0183; EC 2.3.1.9): ALGA_RS04480 (WP_096428194.1, 391 aa), ALGA_RS11520 (WP_096429439.1, 401 aa), ALGA_RS19750 (WP_096432204.1, 414 aa)
  2 acetyl-CoA = acetoacetyl-CoA + CoA
- FadB, 3-hydroxyacyl-CoA dehydrogenase (COG1250; EC 1.1.1.35): ALGA_RS04475 (WP_096428193.1, 800 aa), ALGA_RS19745 (WP_096432202.1, 442 aa)
  a (3S)-3-hydroxyacyl-CoA + NAD(+) = a 3-oxoacyl-CoA + NADH + H(+)
- CaiD, Enoyl-CoA hydratase/carnithine racemase (COG1024; EC 4.2.1.17;EC 4.2.1.149): ALGA_RS04475 (WP_096428193.1, 800 aa), ALGA_RS19740 (WP_096432200.1, 258 aa), ALGA_RS19790 (WP_096432216.1, 266 aa)
  (1) a 4-saturated-(3S)-3-hydroxyacyl-CoA = a (3E)-enoyl-CoA + H2O. (2) a (3S)-3-hydroxyacyl-CoA = a (2E)-enoyl-CoA + H2O; (R)-carnitinyl-CoA = crotonobetainyl-CoA + H2O
- CaiA, Acyl-CoA dehydrogenase (COG1960; EC 1.3.99.-): ALGA_RS04485 (WP_096428195.1, 594 aa), ALGA_RS10150 (WP_096433570.1, 381 aa), ALGA_RS11525 (WP_096429440.1, 379 aa), ALGA_RS13320 (WP_096429772.1, 571 aa), ALGA_RS16865 (WP_096431159.1, 496 aa), ALGA_RS19755 (WP_096432206.1, 379 aa), ALGA_RS19805 (WP_096432222.1, 381 aa)
- AcpP, Acyl carrier protein (COG0236): ALGA_RS11415 (WP_096429419.1, 78 aa), ALGA_RS21215 (WP_096432746.1, 83 aa), ALGA_RS21320 (WP_096432788.1, 83 aa), ALGA_RS22155 (WP_096433081.1, 89 aa)
Not found in this genome: AccA (COG0825), AccD (COG0777)

Pathway or system: Fatty acids biosynthesis.
